Organism: Zea mays
Source: MapMan bin assignment (MapMan store resource 537)

N-terminal myristoylation (2):
- LOC100282444 (glycylpeptide N-tetradecanoyltransferase 1)
- LOC100283890 (glycylpeptide N-tetradecanoyltransferase 1)

Cys-linked prenylation (7):
LOC100191275 LOC100272584 LOC100272684 LOC100272889 LOC100273635 LOC103642227 LOC111921942

Cys-linked S-acylation (43):
- LOC100191906 (palmitoyltransferase ZDHHC9)
- LOC100192559 (acyl-protein thioesterase 2)
- LOC100193417 (uncharacterized LOC100193417)
- LOC100193420 (uncharacterized LOC100193420)
- LOC100193690 (uncharacterized LOC100193690)
- LOC100194215 (putative protein S-acyltransferase 22)
- LOC100216902 (palmitoyl-protein thioesterase 1)
- LOC100273154 (putative protein S-acyltransferase 16)
- LOC100273325 (Protein S-acyltransferase 8)
- LOC100274096 (uncharacterized LOC100274096)
- LOC100274463 (putative protein S-acyltransferase 7)
- LOC100279394 (Protein S-acyltransferase 21)
- LOC100281605 (uncharacterized 100281605)
- LOC100281655 (uncharacterized LOC100281655)
- LOC100282120 (DHHC zinc finger domain containing protein)
- LOC100282464 (palmitoyltransferase ZDHHC20)
- LOC100282660 (palmitoyltransferase PFA4)
- LOC100283500 (uncharacterized LOC100283500)
- LOC100283526 (palmitoyltransferase ZDHHC9)
- LOC100283598 (uncharacterized LOC100283598)
- LOC100283662 (acyl-protein thioesterase 2)
- LOC100284321 (uncharacterized LOC100284321)
- LOC100284840 (protein S-acyltransferase)
- LOC100382571 (uncharacterized LOC100382571)
- LOC100382695 (uncharacterized LOC100382695)
- LOC100382953 (palmitoyltransferase ZDHHC20)
- LOC100383158 (putative protein S-acyltransferase 19)
- LOC100383184 (uncharacterized LOC100383184)
- LOC103626727 (protein S-acyltransferase 24)
- LOC103629705 (protein S-acyltransferase 24)
- LOC103631961 (probable protein S-acyltransferase 22)
- LOC103635415 (acyl-protein thioesterase 1 homolog 1)
- LOC103638729 (protein S-acyltransferase 24)
- LOC103642188 (protein S-acyltransferase 11-like)
- LOC103649384 (probable protein S-acyltransferase 6)
- LOC103650026 (probable protein S-acyltransferase 1)
- LOC103650825 (probable protein S-acyltransferase 7)
- LOC103650958 (protein S-acyltransferase 8)
- LOC103651602 (acyl-protein thioesterase 1 homolog 1)
- LOC103651666 (probable protein S-acyltransferase 4)
- LOC103654403 (probable protein S-acyltransferase 6)
- Zm00001d000041
- Zm00001d010300

Glycophosphatidylinositol (GPI) anchor addition (28):
LOC100192477 LOC100192727 LOC100193858 LOC100273079 LOC100273218 LOC100275097 LOC100275459 LOC100278194 LOC100279447 LOC100280817 LOC100282184 LOC100283695 LOC100381427 LOC100382465 LOC100383334 LOC100383527 LOC103626518 LOC103627347 LOC103629437 LOC103633205 LOC103639027 LOC103647350 LOC103649516 LOC103649951 LOC103651634
Zm00001d042160 Zm00001d042163 Zm00001d051025

MapMan bin: Protein modification > lipidation
Identifier: 18.3
Parent bin: Protein modification
Child terms with annotated genes: Protein modification > lipidation > N-terminal myristoylation (2); Protein modification > lipidation > Cys-linked prenylation (7); Protein modification > lipidation > Cys-linked S-acylation (43); Protein modification > lipidation > glycophosphatidylinositol (GPI) anchor addition (28)
